Pentose phosphate pathway - Neisseria sicca
KEGG pathway nsc00030
Organism: Neisseria sicca (Prokaryotes > Bacteria > Betaproteobacteria > Neisseria)
Derived from the reference map by orthology, which does not show that the pathway is active here.
Class: Metabolism > Carbohydrate metabolism

The pentose phosphate pathway is a process of glucose turnover that produces NADPH as reducing equivalents and pentoses as essential parts of nucleotides. There are two different phases in the pathway. One is irreversible oxidative phase in which glucose-6P is converted to ribulose-5P by oxidative decarboxylation, and NADPH is generated. The other is reversible non-oxidative phase in which phosphorylated sugars are interconverted to generate xylulose-5P, ribulose-5P, and ribose-5P. Phosphoribosyl pyrophosphate (PRPP) formed from ribose-5P is an activated compound used in the biosynthesis of histidine and purine/pyrimidine nucleotides. This pathway map also shows the Entner-Doudoroff pathway where 6-P-gluconate is dehydrated and then cleaved into pyruvate and glyceraldehyde-3P.

## Pentose phosphate pathway (Pentose phosphate cycle) (module M00004, complete in this genome)
Step 1: beta-D-Glucose 6-phosphate => D-Glucono-1,5-lactone 6-phosphate. beta-D-Glucose 6-phosphate + NADP+ <=> D-Glucono-1,5-lactone 6-phosphate + NADPH + H+ (R02736, EC 1.1.1.363, 1.1.1.49). Catalysed by glucose-6-phosphate 1-dehydrogenase: zwf (J7445_00960). Alternatively: beta-D-Glucose 6-phosphate + NAD+ <=> D-Glucono-1,5-lactone 6-phosphate + NADH + H+ (R10907, EC 1.1.1.363). Catalysed by glucose-6-phosphate 1-dehydrogenase: zwf.
Step 2: D-Glucono-1,5-lactone 6-phosphate => 6-Phospho-D-gluconate. D-Glucono-1,5-lactone 6-phosphate + H2O <=> 6-Phospho-D-gluconate (R02035, EC 3.1.1.31). Catalysed by 6-phosphogluconolactonase: pgl (J7445_00955).
Step 3: 6-Phospho-D-gluconate => D-Ribulose 5-phosphate. 6-Phospho-D-gluconate + NADP+ <=> D-Ribulose 5-phosphate + CO2 + NADPH + H+ (R01528, EC 1.1.1.44). Catalysed by 6-phosphogluconate dehydrogenase: gnd (J7445_10180). Alternatively: 6-Phospho-D-gluconate + NAD+ <=> D-Ribulose 5-phosphate + CO2 + NADH + H+ (R10221, EC 1.1.1.343). Catalysed by 6-phosphogluconate dehydrogenase: gnd.
Step 4: D-Ribulose 5-phosphate <=> D-Xylulose 5-phosphate (R01529, EC 5.1.3.1). Catalysed by ribulose-phosphate 3-epimerase: rpe (J7445_04530).
Step 5: From the product of step 3: D-Ribulose 5-phosphate <=> D-Ribose 5-phosphate. D-Ribose 5-phosphate <=> D-Ribulose 5-phosphate (R01056, EC 5.3.1.6). Catalysed by ribose 5-phosphate isomerase A: rpiA (J7445_04270); ribose 5-phosphate isomerase B: J7445_09550.
Step 6: D-Ribose 5-phosphate + D-Xylulose 5-phosphate <=> Sedoheptulose 7-phosphate + D-Glyceraldehyde 3-phosphate. Sedoheptulose 7-phosphate + D-Glyceraldehyde 3-phosphate <=> D-Ribose 5-phosphate + D-Xylulose 5-phosphate (R01641, EC 2.2.1.1). Catalysed by transketolase: tkt (J7445_05975).
Step 7: Sedoheptulose 7-phosphate + D-Glyceraldehyde 3-phosphate <=> D-Erythrose 4-phosphate + D-Fructose 6-phosphate (R08575, EC 2.2.1.2). Catalysed by transaldolase: tal (J7445_01820).
Step 8: D-Erythrose 4-phosphate + D-Xylulose 5-phosphate <=> D-Fructose 6-phosphate + D-Glyceraldehyde 3-phosphate. D-Fructose 6-phosphate + D-Glyceraldehyde 3-phosphate <=> D-Erythrose 4-phosphate + D-Xylulose 5-phosphate (R01067, EC 2.2.1.1). Catalysed by transketolase: tkt.
Step 9: D-Fructose 6-phosphate <=> alpha-D-Glucose 6-phosphate. alpha-D-Glucose 6-phosphate <=> D-Fructose 6-phosphate (R13199, EC 5.3.1.9). Catalysed by glucose-6-phosphate isomerase: pgi (J7445_00940), pgi (J7445_08705).
Step 10: alpha-D-Glucose 6-phosphate <=> beta-D-Glucose 6-phosphate (R02739, EC 5.3.1.9). Catalysed by glucose-6-phosphate isomerase: pgi.

## Entner-Doudoroff pathway, glucose-6P => glyceraldehyde-3P + pyruvate (module M00008, complete in this genome)
Step 1: beta-D-Glucose 6-phosphate => D-Glucono-1,5-lactone 6-phosphate. Reaction R02736 (zwf), as in step 1 of module M00004.
Step 2: D-Glucono-1,5-lactone 6-phosphate => 6-Phospho-D-gluconate. Reaction R02035 (pgl), as in step 2 of module M00004.
Step 3: 6-Phospho-D-gluconate => 2-Dehydro-3-deoxy-6-phospho-D-gluconate. 6-Phospho-D-gluconate <=> 2-Dehydro-3-deoxy-6-phospho-D-gluconate + H2O (R02036, EC 4.2.1.12). Catalysed by phosphogluconate dehydratase: edd (J7445_00965).
Step 4: 2-Dehydro-3-deoxy-6-phospho-D-gluconate <=> D-Glyceraldehyde 3-phosphate + Pyruvate (R05605, EC 4.1.2.14). Catalysed by 2-dehydro-3-deoxyphosphogluconate aldolase / (4S)-4-hydroxy-2-oxoglutarate aldolase: J7445_00970.

## Further reactions
D-Fructose 1,6-bisphosphate <=> D-Glyceraldehyde 3-phosphate. D-Fructose 1,6-bisphosphate <=> Glycerone phosphate + D-Glyceraldehyde 3-phosphate (R01068, EC 4.1.2.13). Catalysed by fructose-bisphosphate aldolase, class II: fba (J7445_09525).
D-Ribose 5-phosphate <=> 5-Phospho-alpha-D-ribose 1-diphosphate. ATP + D-Ribose 5-phosphate <=> AMP + 5-Phospho-alpha-D-ribose 1-diphosphate (R01049, EC 2.7.6.1). Catalysed by ribose-phosphate pyrophosphokinase: J7445_02160.
D-Fructose 1,6-bisphosphate => D-Fructose 6-phosphate. D-Fructose 1,6-bisphosphate + H2O <=> D-Fructose 6-phosphate + Orthophosphate (R00762, EC 3.1.3.11). Catalysed by fructose-1,6-bisphosphatase I: J7445_04855.
alpha-D-Glucose 6-phosphate <=> beta-D-Fructose 6-phosphate (R02740, EC 5.3.1.9). Catalysed by glucose-6-phosphate isomerase: pgi.
D-Gluconic acid => 6-Phospho-D-gluconate. ATP + D-Gluconic acid <=> ADP + 6-Phospho-D-gluconate (R01737, EC 2.7.1.12). Catalysed by gluconokinase: J7445_08890.
D-Ribose <=> D-Ribose 5-phosphate. ATP + D-Ribose <=> ADP + D-Ribose 5-phosphate (R01051, EC 2.7.1.15). Catalysed by ribokinase: J7445_01165.
alpha-D-Ribose 1-phosphate <=> D-Ribose 5-phosphate (R01057, EC 5.4.2.2). Catalysed by phosphomannomutase / phosphoglucomutase: J7445_02565.
Deoxyribose <=> 2-Deoxy-D-ribose 5-phosphate. 2-Deoxy-D-ribose 5-phosphate + ADP <=> Deoxyribose + ATP (R02750, EC 2.7.1.15). Catalysed by ribokinase: J7445_01165.

## Modules complete in this genome
Pentose phosphate pathway (Pentose phosphate cycle) (M00004)
PRPP biosynthesis, ribose-5P => PRPP (M00005)
Pentose phosphate pathway, oxidative phase, glucose-6P => ribulose-5P (M00006)
Pentose phosphate pathway, non-oxidative phase, fructose-6P => ribose-5P (M00007)
Entner-Doudoroff pathway, glucose-6P => glyceraldehyde-3P + pyruvate (M00008)
